Organism: Cariama cristata. Proteins placed by automatic annotation (unreviewed entries).

Other members. Genes: N322_13474 (A0A091LPY7), N322_12214 (A0A091MQP0)

Pathway: phospholipid metabolism (lipid metabolism) in Cariama cristata.
